Alternate Carbon Metabolism in Acetobacter aceti TMW2 1153
Subsystem of EMBL GEMs Acetobacter aceti TMW2 1153, a genome-scale metabolic model of Acetobacter aceti TMW2 1153. It holds 62 reactions and 55 genes.
The model file names no subsystems; reactions are grouped by the subsystem or pathway that their identifiers have in BiGG, VMH, KEGG or MetaCyc, so a group may be only a fragment of its pathway.

1. S-Propane-1,2-diol facilitated transport (12PPDt)
   (S)-Propane-1,2-diol [extracellular space] <-> (S)-Propane-1,2-diol [cytosol]
   Genes: WP_077813221.1

2. Lacaldehyde reductase (S-propane-1,2-diol forming) (LCARS), EC 1.1.1.77
   H+ + L-Lactaldehyde + NADH <-> (S)-Propane-1,2-diol + NAD+  (cytosol)

3. 2-dehydro-D-gluconate reductase (NADH) (2DGLCNRx)
   H+ + NADH + 2-Dehydro-D-gluconate -> D-Gluconate + NAD+  (cytosol)
   Genes: WP_077814419.1

4. 5-dehydro-D-gluconate reductase (5DGLCNR), EC 1.1.1.69
   5-Dehydro-D-gluconate + H+ + NADPH <-> D-Gluconate + NADP+  (cytosol)
   Genes: WP_077812421.1

5. Gluconokinase (GNK), EC 2.7.1.12
   ATP + D-Gluconate -> 6-Phospho-D-gluconate + ADP + H+  (cytosol)
   Genes: WP_077813382.1 or WP_077814227.1

6. 2-dehydro-D-gluconate reductase (NADPH) (2DGLCNRy), EC 1.1.1.215
   H+ + NADPH + 2-Dehydro-D-gluconate -> D-Gluconate + NADP+  (cytosol)
   Genes: WP_077814419.1

7. 3-hydroxycinnamate hydroxylase (3HCINNMH), EC 1.14.13.127
   3-hydroxycinnamic acid + H+ + NADH + O2 -> 2,3-dihydroxicinnamic acid + H2O + NAD+  (cytosol)
   Genes: WP_077813016.1

8. 2,3-dihydroxycinnamate 1,2-dioxygenase (DHCINDO), EC 1.13.11.16
   2,3-dihydroxicinnamic acid + O2 -> H+ + 2-hydroxy-6-ketononatrienedioate  (cytosol)

9. 2-hydroxy-6-ketononotrienedioate hydrolase (HKNTDH), EC 3.7.1.14
   H2O + 2-hydroxy-6-ketononatrienedioate -> Fumarate + H+ + 2-Oxopent-4-enoate  (cytosol)

10. 2-oxopent-4-enoate hydratase (OP4ENH), EC 4.2.1.80
   H2O + 2-Oxopent-4-enoate -> 4-Hydroxy-2-oxopentanoate  (cytosol)
   Genes: WP_077812231.1

11. Arabinose-5-phosphate isomerase (A5PISO), EC 5.3.1.13
   D-Ribulose 5-phosphate <-> D-Arabinose 5-phosphate  (cytosol)
   Genes: WP_077814233.1

12. N-acetylmuramate 6-phosphate hydrolase (ACM6PH), EC 4.2.1.126
   N-acetylmuramate 6-phosphate + H2O -> N-Acetyl-D-glucosamine 6-phosphate + D-Lactate  (cytosol)
   Genes: WP_077812850.1

13. N-acetylglucosamine-6-phosphate deacetylase (AGDC), EC 3.5.1.25
   N-Acetyl-D-glucosamine 6-phosphate + H2O -> Acetate + D-Glucosamine 6-phosphate  (cytosol)
   Genes: WP_077814119.1

14. Alcohol dehydrogenase (glycerol) (ALCD19), EC 1.1.1.72
   D-Glyceraldehyde + H+ + NADH <-> Glycerol + NAD+  (cytosol)
   Genes: WP_077812200.1

15. Glycerol kinase (GLYK), EC 2.7.1.30
   ATP + Glycerol -> ADP + Glycerol 3-phosphate + H+  (cytosol)
   Genes: WP_077813220.1 or WP_077813780.1

16. Glycerol-3-phosphate dehydrogenase (NADP) (G3PD2), EC 1.1.1.94
   Glycerol 3-phosphate + NADP+ <-> Dihydroxyacetone phosphate + H+ + NADPH  (cytosol)
   Genes: WP_077812377.1

17. Aldehyde dehydrogenase (phenylacetaldehyde, NAD) (ALDD19xr), EC 1.2.1.5
   H2O + NAD+ + Phenylacetaldehyde <-> 2 H+ + NADH + Phenylacetic acid  (cytosol)
   Genes: WP_077814519.1

18. Aldehyde dehydrogenase (acetaldehyde, NAD) (ALDD2x), EC 1.2.1.5
   Acetaldehyde + H2O + NAD+ -> Acetate + 2 H+ + NADH  (cytosol)
   Genes: WP_077813506.1 or WP_077814477.1

19. Aldehyde dehydrogenase (acetaldehyde, NADP) (ALDD2y), EC 1.2.1.5
   Acetaldehyde + H2O + NADP+ -> Acetate + 2 H+ + NADPH  (cytosol)
   Genes: WP_077813506.1

20. Aldehyde dehydrogenase (propanal, NADP) (ALDD3y)
   H2O + NADP+ + Propanal -> 2 H+ + NADPH + Propionate (n-C3:0)  (cytosol)
   Genes: WP_077813506.1

21. Acetate-CoA ligase (ADP-forming) (ACCOAL), EC 6.2.1.13
   ATP + CoA + Propionate (n-C3:0) -> ADP + Phosphate + Propanoyl-CoA  (cytosol)
   Genes: WP_077811946.1

22. 2-methylcitrate synthase (MCITS), EC 2.3.3.5
   H2O + Oxaloacetate + Propanoyl-CoA -> 2-Methylcitrate + CoA + H+  (cytosol)
   Genes: WP_077812574.1

23. 2-methylcitrate dehydratase (MCITD), EC 4.2.1.79
   2-Methylcitrate -> Cis-2-Methylaconitate + H2O  (cytosol)
   Genes: WP_077812575.1

24. 2-methylisocitrate dehydratase (MICITDr), EC 4.2.1.99
   Cis-2-Methylaconitate + H2O <-> Methylisocitrate  (cytosol)
   Genes: WP_077812513.1 or WP_077813078.1

25. Methylisocitrate lyase (MCITL2), EC 4.1.3.30
   Methylisocitrate <-> Pyruvate + Succinate  (cytosol)
   Genes: WP_077812573.1

26. Propanoyl-CoA: succinate CoA-transferase (PPCSCT), EC 2.8.3.1
   Propanoyl-CoA + Succinate -> Propionate (n-C3:0) + Succinyl-CoA  (cytosol)
   Genes: WP_077812934.1

27. Aldehyde dehydrogenase (butanal, NAD) (ALDD4)
   Butanal + H2O + NAD+ -> Butyrate (n-C4:0) + 2 H+ + NADH  (cytosol)
   Genes: WP_077814477.1

28. Allantoate amidohydrolase (ALLTAMH), EC 3.5.3.9
   Allantoate + 2 H+ + 2 H2O -> CO2 + 2 Ammonium + (-)-Ureidoglycolate  (cytosol)
   Genes: WP_077814390.1

29. L-fucose isomerase (ARABDI), EC 5.3.1.3
   D Arabinose <-> D-Ribulose  (cytosol)
   Genes: WP_077814298.1

30. L-arabinose isomerase (ARAI), EC 5.3.1.4
   L-Arabinose <-> L-Ribulose  (cytosol)

31. L-ribulokinase (L-ribulose) (RBK_L1), EC 2.7.1.16
   ATP + L-Ribulose -> ADP + H+ + L-Ribulose 5-phosphate  (cytosol)

32. L-ribulose-phosphate 4-epimerase (RBP4E), EC 5.1.3.4
   L-Ribulose 5-phosphate <-> D-Xylulose 5-phosphate  (cytosol)
   Genes: WP_077811975.1

33. Arginine deiminase (ARGDr), EC 3.5.3.6
   L-Arginine + H2O -> L-Citrulline + Ammonium  (cytosol)
   Genes: WP_077814508.1

34. 3,5-cyclic-nucleotide phosphodiesterase (CDGUNPD)
   H2O + Cyclic diguanosine monophosphate -> H+ + 5-Phosphoguanylyl(3->5)guanosine  (cytosol)
   Genes: WP_077812367.1 or WP_077812484.1 or WP_077812959.1 or WP_077813109.1 or WP_077813689.1

35. Cytidine hydrolase (CYTDH), EC 3.2.2.8
   Cytidine + H2O -> Cytosine + D-Ribose  (cytosol)
   Genes: WP_077811468.1

36. Ribokinase (RBK), EC 2.7.1.15
   ATP + D-Ribose -> ADP + H+ + Alpha-D-Ribose 5-phosphate  (cytosol)

37. D(-)-tartrate dehydratase (DTARTD), EC 4.2.1.81
   D-tartrate -> H2O + Oxaloacetate  (cytosol)
   Genes: WP_077812390.1

38. Galactokinase (GALKr), EC 2.7.1.6
   ATP + D-Galactose <-> ADP + Alpha-D-Galactose 1-phosphate + H+  (cytosol)

39. UDPglucose--hexose-1-phosphate uridylyltransferase (UGLT), EC 2.7.7.12
   Alpha-D-Galactose 1-phosphate + UDPglucose <-> D-Glucose 1-phosphate + UDPgalactose  (cytosol)

40. Phosphoglucomutase (PGMT), EC 5.4.2.5
   D-Glucose 1-phosphate <-> D-Glucose 6-phosphate  (cytosol)
   Genes: WP_077813444.1 or WP_077814325.1

41. Alpha,alpha-trehalose-phosphate synthase (UDP-forming) (TRE6PS), EC 2.4.1.15
   D-Glucose 6-phosphate + UDPglucose -> H+ + Alpha,alpha'-Trehalose 6-phosphate + UDP  (cytosol)
   Genes: WP_077813607.1

42. Trehalose-phosphatase (TRE6PP), EC 3.1.3.12
   H2O + Alpha,alpha'-Trehalose 6-phosphate -> Phosphate + Trehalose  (cytosol)
   Genes: WP_077813607.1 or WP_077814454.1

43. Alpha,alpha-trehalase (TREH), EC 3.2.1.28
   H2O + Trehalose -> 2 D-Glucose  (cytosol)
   Genes: WP_077814084.1

44. UDPglucose 4-epimerase (UDPG4E), EC 5.1.3.2
   UDPglucose <-> UDPgalactose  (cytosol)
   Genes: WP_077812482.1 or WP_077813217.1 or WP_077814310.1 or WP_077814423.1

45. L-gulonate reductase (GULNLR), EC 1.1.1.380
   2 NAD+ + L-gulonate -> D-Fructuronate + 2 NADH  (cytosol)

46. Mannonate oxidoreductase (MANAO), EC 1.1.1.57
   D-Mannonate + NAD+ <-> D-Fructuronate + H+ + NADH  (cytosol)
   Genes: WP_077814117.1

47. Hexokinase (D-fructose:ATP) (HEX7), EC 2.7.1.4
   ATP + D-Fructose -> ADP + D-Fructose 6-phosphate + H+  (cytosol)
   Genes: WP_077813596.1

48. Mannose-6-phosphate isomerase (MAN6PI), EC 5.3.1.8
   D-Mannose 6-phosphate <-> D-Fructose 6-phosphate  (cytosol)
   Genes: WP_077812689.1

49. Hydroxypyruvate isomerase (HPYRI), EC 5.3.1.22
   Hydroxypyruvate <-> 2-Hydroxy-3-oxopropanoate  (cytosol)

50. Tartronate semialdehyde reductase (TRSARr), EC 1.1.1.60
   2-Hydroxy-3-oxopropanoate + H+ + NADH <-> (R)-Glycerate + NAD+  (cytosol)
   Genes: WP_077813484.1

51. Hydroxypyruvate reductase (NADH) (HPYRRx), EC 1.1.1.81
   H+ + Hydroxypyruvate + NADH -> (R)-Glycerate + NAD+  (cytosol)
   Genes: WP_077812667.1 or WP_077813348.1 or WP_077814419.1

52. Hydroxypyruvate reductase (NADPH) (HPYRRy), EC 1.1.1.81
   H+ + Hydroxypyruvate + NADPH -> (R)-Glycerate + NADP+  (cytosol)
   Genes: WP_077813348.1 or WP_077814419.1

53. Acetyl-CoA:hexanoate-CoA transferase (HXCT), EC 2.8.3.8
   Acetyl-CoA + Hexanoate (n-C6:0) -> Acetate + Hexanoyl-CoA (n-C6:0CoA)  (cytosol)

54. Lactaldehyde dehydrogenase (LCADi), EC 1.2.1.22
   H2O + L-Lactaldehyde + NAD+ -> 2 H+ + L-Lactate + NADH  (cytosol)
   Genes: WP_077812200.1 or WP_077813506.1 or WP_077814477.1

55. Malate decarboxylating oxidoreductase (decarboxylating) (MALDDH), EC 1.1.1.83
   D-Malate + NAD+ -> CO2 + NADH + Pyruvate  (cytosol)

56. D-mannonate hydrolyase (MNNH), EC 4.2.1.8
   D-Mannonate -> 2-Dehydro-3-deoxy-D-gluconate + H2O  (cytosol)

57. Phosphoglycolate phosphatase (PGLYCP), EC 3.1.3.18
   2-Phosphoglycolate + H2O -> Glycolate + Phosphate  (cytosol)
   Genes: WP_077812865.1 or WP_077814302.1 or WP_077814332.1

58. Phosphomannomutase (PMANM), EC 5.4.2.8
   D-Mannose 1-phosphate <-> D-Mannose 6-phosphate  (cytosol)
   Genes: WP_077812731.1

59. Mannose 6-phosphate phosphatase (MN6PP)
   H2O + D-Mannose 6-phosphate -> D-Mannose + Phosphate  (cytosol)
   Genes: WP_077811677.1

60. Hexokinase (D-mannose:ATP) (HEX4), EC 2.7.1.7
   ATP + D-Mannose -> ADP + H+ + D-Mannose 6-phosphate  (cytosol)

61. Alpha,alpha-trehalase (periplasm) (TREHpp), EC 3.2.1.28
   H2O + Trehalose -> 2 D-Glucose  (periplasm)
   Genes: WP_077814084.1

62. Uridine hydrolase (URIH), EC 3.2.2.3
   H2O + Uridine -> D-Ribose + Uracil  (cytosol)
   Genes: WP_077811468.1

Genes: WP_077813221.1, WP_077814419.1, WP_077813016.1, WP_077812421.1, WP_077814233.1, WP_077811946.1, WP_077812850.1, WP_077814119.1, WP_077812200.1, WP_077814519.1, WP_077813506.1, WP_077814477.1, WP_077814390.1, WP_077814298.1, WP_077814508.1, WP_077812367.1, WP_077812484.1, WP_077812959.1, WP_077813109.1, WP_077813689.1, WP_077811468.1, WP_077812390.1, WP_077812377.1, WP_077813220.1, WP_077813780.1, WP_077813382.1, WP_077814227.1, WP_077813596.1, WP_077812667.1, WP_077813348.1, WP_077812689.1, WP_077814117.1, WP_077812575.1, WP_077812573.1, WP_077812574.1, WP_077812513.1, WP_077813078.1, WP_077811677.1, WP_077812231.1, WP_077812865.1, WP_077814302.1, WP_077814332.1, WP_077813444.1, WP_077814325.1, WP_077812731.1, WP_077812934.1, WP_077811975.1, WP_077813607.1, WP_077814454.1, WP_077814084.1, WP_077813484.1, WP_077812482.1, WP_077813217.1, WP_077814310.1, WP_077814423.1